Organism: Haloplanus salinus. Proteins placed by automatic annotation (unreviewed entries).

Sub-pathway: dimethylallyl diphosphate from isopentenyl diphosphate
Step 1 of 1: isopentenyl-diphosphate Delta-isomerase (EC 5.3.3.2). Genes: idi (DU504_05155, A0A368NEI0)
  isopentenyl diphosphate = dimethylallyl diphosphate [RHEA:23284]

Pathway: dimethylallyl diphosphate biosynthesis (isoprenoid biosynthesis) in Haloplanus salinus.
